MapMan bin: Phytohormone action > ethylene > biosynthesis > 1-aminocyclopropane-1-carboxylate (ACC) synthase
Species: Avicennia marina
Database: MapMan bin assignment (PLAZA 5.0)
Identifier: 11.5.1.1
Parent bin: Phytohormone action > ethylene > biosynthesis

Genes assigned to this bin (2):
- MSTRG.11957
- MSTRG.13859
